Acetyl-CoA biosynthesis in Galbibacter marinus

Class: Metabolic intermediate biosynthesis. Proteins placed by automatic annotation (unreviewed entries).

Sub-pathway: acetyl-CoA from acetate
Step 1 of 2: acetate kinase (EC 2.7.2.1). Genes: ackA (I215_04525, K2QMX2)
  acetate + ATP = acetyl phosphate + ADP [RHEA:11352]
Step 2 of 2: phosphate acetyltransferase (EC 2.3.1.8). Genes: I215_04530 (K2P5B4)
  acetyl-CoA + phosphate = acetyl phosphate + CoA [RHEA:19521]
